A KEGG organism pathway
Organism: Musca domestica (house fly) (Eukaryotes > Animals > Insects > Diptera)
Derived from the reference map by orthology, which does not show that the pathway is active here.

[Interactions and regulation (reference wiring, genes placed by orthology)]
usp/101897111 [NR1H1]/105262291 [NR1H1] induces expression of 101889479 [RPR], Dronc, 101894176 [ELF1_2_4]/131806360 [ELF1_2_4], br and Eip93F.
Eip93F induces expression of hid/131801506 [HID], Dark, Dronc and caspase-1 group (caspase-1, 101896713 [CASP7], 131800924 [CASP7], 131802175 [CASP7]).
br induces expression of 101889479 [RPR], Dronc, hid/131801506 [HID] and caspase-1 group.
101894176 [ELF1_2_4]/131806360 [ELF1_2_4] induces expression of hid/131801506 [HID] and caspase-1 group.
Debcl inhibits Buffy.
Buffy inhibits the complex of Drp1 + Debcl.
Buffy indirectly inhibits Dark.
Dark activates Dronc.
Dronc activates caspase-1 group.
caspase-1 group inhibits bic, 101889705 [LMNB]/101901326 [LMNB], eIF5 and Parp1.
101889479 [RPR] inhibits Marf.
PEK activates crc.
101900122 [CASP8] activates caspase-1 group.
Bruce inhibits grim and 101889479 [RPR].
Egfr activates 101895899 [KRAS].
101895899 [KRAS] activates 101891362 [BRAF].
101891362 [BRAF] activates rl.
rl inhibits hid/131801506 [HID].
The complex of 101891073 [STK3]/131805607 [STK3] + sav + wts induces expression of hid/131801506 [HID].
Traf4 activates Ask1.
Ask1 indirectly activates bsk/101896705 [JNK].
bsk/101896705 [JNK] activates Jra by phosphorylation.
Jra induces expression of hid/131801506 [HID] and puc.
puc inhibits bsk/101896705 [JNK].
101901575 [ATM]/131801126 [ATM] activates p53.
p53 induces expression of 101889814 [SKL], grim, 101889479 [RPR] and hid/131801506 [HID].
mei-41 activates p53.
egr activates wgn.
wgn activates Traf6.
Traf6 activates the complex of Tab2 + Tak1.
Tak1 activates 101892997 [MAP2K7] by phosphorylation.
101892997 [MAP2K7] activates bsk/101896705 [JNK] by phosphorylation.

[Genes]
101897111: ecdysone receptor isoform X1 [K14034]
105262291: ecdysone receptor isoform X1 [K14034]
usp (101887949): protein ultraspiracle [K14030]
101889479: cell death protein rpr [K20014]
Dronc (101896806): caspase Dronc [K20009; EC 3.4.22.-]
101894176: ecdysone-induced protein 74EF isoform X1 [K09428]
131806360: ecdysone-induced protein 74EF-like [K09428]
br (101892866): broad-complex core protein isoform X1 [K02174]
Eip93F (101898716): mushroom body large-type Kenyon cell-specific protein 1 isoform X1 [K20015]
hid (101894748): cell death protein hid [K20016]
131801506: LOW QUALITY PROTEIN: cell death protein hid-like [K20016]
caspase-1 (101889252): caspase [K04397; EC 3.4.22.60]
101896713: caspase-3 [K04397; EC 3.4.22.60]
131800924: caspase-like [K04397; EC 3.4.22.60]
131802175: caspase-3-like [K04397; EC 3.4.22.60]
Dark (101889170): uncharacterized protein LOC101889170 [K02084]
Debcl (101888018): bcl-2-related ovarian killer protein homolog B [K02561]
Buffy (101888199): bcl-2-related ovarian killer protein [K20017]
Drp1 (101888875): dynamin-1-like protein [K17065; EC 3.6.5.5]
Marf (101901601): transmembrane GTPase Marf isoform X1 [K06030; EC 3.6.5.-]
101889856: cytochrome c-2 [K08738]
101898295: cytochrome c [K08738]
131802033: cytochrome c [K08738]
131806506: cytochrome c-2-like [K08738]
101888423: translocator protein [K05770]
101889229: putative apoptosis-inducing factor 1, mitochondrial isoform X2 [K04727; EC 1.-.-.-]
131805473: putative apoptosis-inducing factor 1, mitochondrial isoform X1 [K04727; EC 1.-.-.-]
Miro (101894135): mitochondrial Rho GTPase isoform X1 [K07870; EC 3.6.5.-]
Bruce (101899058): LOW QUALITY PROTEIN: baculoviral IAP repeat-containing protein 6 [K10586; EC 2.3.2.23]
Prx4 (101895601): peroxiredoxin-2 [K03386; EC 1.11.1.24]
grim (101896452): cell death protein Grim [K20018]
101889814: uncharacterized protein LOC101889814 [K20019]
PEK (101894683): eukaryotic translation initiation factor 2-alpha kinase isoform X1 [K08860; EC 2.7.11.1]
crc (101900076): uncharacterized protein LOC101900076 isoform X1 [K04374]
101893592: serine protease HTRA2, mitochondrial [K08669; EC 3.4.21.108]
131801165: LOW QUALITY PROTEIN: serine protease HTRA2, mitochondrial-like [K08669; EC 3.4.21.108]
101900122: caspase-8 [K04398; EC 3.4.22.61]
101893570: caspase-1 [K20008; EC 3.4.22.-]
bic (101897081): transcription factor BTF3 homolog 4 [K01527]
eIF5 (109613123): eukaryotic translation initiation factor 5 [K03262]
101889705: lamin Dm0 [K07611]
101901326: lamin-C isoform X1 [K07611]
Parp1 (101896797): poly [ADP-ribose] polymerase [K24070; EC 2.4.2.30]
Egfr (101887261): epidermal growth factor receptor isoform X1 [K04361; EC 2.7.10.1]
101895899: ras-like protein 1 [K07827]
101891362: raf homolog serine/threonine-protein kinase Raf [K04365; EC 2.7.11.1]
rl (101889743): mitogen-activated protein kinase ERK-A [K04371; EC 2.7.11.24]
101891073: serine/threonine-protein kinase hippo-like [K04412]
131805607: serine/threonine-protein kinase hippo-like [K04412]
sav (101893152): scaffold protein salvador [K16686]
wts (101894767): serine/threonine-protein kinase Warts [K08791; EC 2.7.11.1]
Traf4 (101887819): TNF receptor-associated factor 4 isoform X1 [K09848]
Ask1 (101891452): mitogen-activated protein kinase kinase kinase 15 [K04426; EC 2.7.11.25]
egr (101887883): protein eiger isoform X1 [K16678]
wgn (101888223): tumor necrosis factor receptor superfamily member wengen [K16679]
Traf6 (101890213): TNF receptor-associated factor 6 [K03175; EC 2.3.2.27]
Tak1 (101898114): mitogen-activated protein kinase kinase kinase 7 isoform X1 [K04427; EC 2.7.11.25]
Tab2 (101892773): dual specificity protein kinase splA isoform X3 [K04404]
101892997: dual specificity mitogen-activated protein kinase kinase hemipterous [K04431; EC 2.7.12.2]
101896705: stress-activated protein kinase JNK-like [K04440; EC 2.7.11.24]
bsk (101900990): stress-activated protein kinase JNK [K04440; EC 2.7.11.24]
Jra (101896731): transcription factor Jra isoform X1 [K04448]
puc (101888894): tyrosine-protein phosphatase vhp-1 [K20216; EC 3.1.3.16, 3.1.3.48]
101901575: serine/threonine-protein kinase ATM [K04728; EC 2.7.11.1]
131801126: serine/threonine-protein kinase ATM-like [K04728; EC 2.7.11.1]
mei-41 (101892149): serine/threonine-protein kinase ATR [K06640; EC 2.7.11.1]
p53 (101891116): uncharacterized protein LOC101891116 isoform X2 [K10149]

[Compounds on the reference map, across all species]
Ecdysone

The pathway described above: Apoptosis - fly - Musca domestica (house fly)
KEGG pathway mde04214
Class: Cellular Processes > Cell growth and death

Apoptosis, or programmed cell death, is a critical factor in homeostasis in all multicellular organisms, playing a crucial role in removing excess unwanted cells without stimulation of an immune response. Caspases are the central components of the apoptotic response. In Drosophila, Dark promotes activation of the initiator caspase Dronc. Drosophila inhibitor of apoptosis protein 1 (DIAP1) inhibits Dronc and the effector caspases Drice and Dcp-1. RHG family proteins such as Rpr, Hid, Grim, Sickle, and Jafrac-2 promote cell death, in part by disrupting DIAP1's ability to inhibit caspase activity. Proapoptotic proteins such as caspases and RHG proteins are regulated through multiple pathways. The Drosophila steroid hormone ecdysone mediates cell death by controling the up-regulation of a number of proapoptotic genes. Cytotoxic stress such as DNA damage can activate P53, which in turn induces the expression of RHG genes. Eiger can initiate cell death through an IAP-sensitive cell death pathway via JNK signaling. Hid, a member of the RHG family, is negatively regulated by the epidermal growth factor (EGF) receptor-dependent survival signaling and positively regulated by the tumor suppressors Hippo, Salvador, and Warts.

[Related pathways]
Hippo signaling pathway - fly
